A KEGG organism pathway
Organism: Streptomyces calvus (Prokaryotes > Bacteria > Actinomycetota > Streptomyces)
Derived from the reference map by orthology, which does not show that the pathway is active here.

## Genes
- CD934_32510: molecular chaperone HtpG [K04079]
- CD934_10865: tRNA-Met [K14230]
- CD934_10875: tRNA-Met [K14230]
- CD934_14130: tRNA-Met [K14230]
- CD934_18380: tRNA-Met [K14230]
- CD934_22930: tRNA-Met [K14230]
- CD934_04330: molecular chaperone DnaK [K04043]
- CD934_06310: hypothetical protein [K04043]
- CD934_16140: molecular chaperone DnaK [K04043]
- groL (CD934_13315): chaperonin GroEL [K04077; EC 5.6.1.7]
- groL (CD934_18855): chaperonin GroEL [K04077; EC 5.6.1.7]

Name of this pathway: Integrated stress response (ISR) signaling pathway - Streptomyces calvus
KEGG pathway sast04156
Class: Cellular Processes > Cell growth and death
